Ascorbate and aldarate metabolism - Pseudomonas qingdaonensis
KEGG pathway pqi00053
Organism: Pseudomonas qingdaonensis (Prokaryotes > Bacteria > other Gammaproteobacteria > Pseudomonas)
Projected from a reference pathway through KEGG orthologs, so not all of it need apply to this organism.
Only part of this genome's gene assignments is listed here.
Class: Metabolism > Carbohydrate metabolism

UDP-GlcA/GalA biosynthesis, UDP-Glc => UDP-GlcA => UDP-GalA (module M00999, complete in this genome):
(1) UDP-glucose => UDP-glucuronate. UDP-glucose + H2O + 2 NAD+ <=> UDP-glucuronate + 2 NADH + 2 H+ (R00286, EC 1.1.1.22). Catalysed by UDPglucose 6-dehydrogenase: KH389_12490.
(2) UDP-glucuronate <=> UDP-D-galacturonate (R01385, EC 5.1.3.6). Catalysed by UDP-glucuronate 4-epimerase: KH389_12485.

Further reactions:
* 2,5-Dioxopentanoate <=> 2-Oxoglutarate. 2,5-Dioxopentanoate + NADP+ + H2O <=> 2-Oxoglutarate + NADPH + H+ (R00264, EC 1.2.1.26). Catalysed by 2,5-dioxopentanoate dehydrogenase: KH389_11195, KH389_13820, KH389_15900.
* D-Galacturonate => D-Galactaro-1,5-lactone. D-Galacturonate + NAD+ <=> D-Galactaro-1,5-lactone + NADH + H+ (R10841, EC 1.1.1.203). Catalysed by uronate dehydrogenase: KH389_11295.

Modules complete in this genome:
* UDP-GlcA/GalA biosynthesis, UDP-Glc => UDP-GlcA => UDP-GalA (M00999)
